# Multi-process regulation > RAM (Regulation of Ace2 and Morphogenesis) signalling

Organism: Musa acuminata
Source: MapMan bin assignment (PLAZA 5.0)

Multi-process regulation > RAM (Regulation of Ace2 and Morphogenesis) signalling > protein kinase component (NDR) (7):
Ma06_g06470, Ma04_g38440, Ma07_g00940, Ma04_g28570, Ma07_g08730, Ma05_g03620, Ma05_g02170

Multi-process regulation > RAM (Regulation of Ace2 and Morphogenesis) signalling > NDR-activator component (MOB1/2) (3):
Ma07_g04920, Ma01_g18590, Ma09_g15500

Multi-process regulation > RAM (Regulation of Ace2 and Morphogenesis) signalling > protein kinase component (SIK1) (1):
Ma07_g00460

Multi-process regulation > RAM (Regulation of Ace2 and Morphogenesis) signalling > scaffold component (MO25) (4):
Ma11_g23570, Ma01_g16260, Ma01_g22140, Ma05_g29790

Multi-process regulation > RAM (Regulation of Ace2 and Morphogenesis) signalling > scaffold component (FRY) (2):
Ma01_g02410, Ma10_g08120

Identifier: 27.12
Parent bin: Multi-process regulation
Child terms with annotated genes: Multi-process regulation > RAM (Regulation of Ace2 and Morphogenesis) signalling > protein kinase component (NDR) (7); Multi-process regulation > RAM (Regulation of Ace2 and Morphogenesis) signalling > NDR-activator component (MOB1/2) (3); Multi-process regulation > RAM (Regulation of Ace2 and Morphogenesis) signalling > protein kinase component (SIK1) (1); Multi-process regulation > RAM (Regulation of Ace2 and Morphogenesis) signalling > scaffold component (MO25) (4); Multi-process regulation > RAM (Regulation of Ace2 and Morphogenesis) signalling > scaffold component (FRY) (2)
